Clusters of the STRING functional association network
Organism: Manihot esculenta

Mostly uncharacterized, incl. IGR protein motif: A0A2C9UEL2, A0A2C9VBR7, A0A2C9W0H9, A0A2C9W7U6, A0A2C9WCP3, A0A2C9WLQ1
Mixed, incl. Mediator complex, subunit Med4, and Protein of unknown function DUF4602: MANES_S021900, A0A251JML1, A0A251K3X9, MED4, A0A251M3Y9, A0A2C9U5P7, A0A2C9UNK0, MED4-2, A0A2C9VGS0, A0A2C9VS52, A0A2C9W7U1, A0A2C9WEF5, A0A2C9WIR6
Mediator complex, subunit Med4, and CorA, cytoplasmic domain: A0A251JML1, MED4, A0A251M3Y9, A0A2C9U5P7, MED4-2
Mostly uncharacterized, incl. F-box protein At5g39250-like, and Protein of unknown function DUF6699: A0A251LNM9, A0A2C9UB30, A0A2C9UD84, A0A2C9UVM3, A0A2C9UWF2, A0A2C9V2Z3, A0A2C9V3J5, A0A2C9V9Q0, A0A2C9VHW7, A0A2C9VI85, A0A2C9VI95, A0A2C9VVX7, A0A2C9W151, A0A2C9W4W0, A0A2C9W5J7, A0A2C9W6B8, A0A2C9WB42, A0A2C9WE74, A0A2C9WJ85, A0A2C9WJJ4, A0A2C9WP73
Mixed, incl. F-box protein At5g39250-like, and Protein of unknown function DUF6699: A0A2C9UB30, A0A2C9UD84, A0A2C9UWF2, A0A2C9V2Z3, A0A2C9V3J5, A0A2C9VI85, A0A2C9W4W0, A0A2C9W5J7, A0A2C9W6B8, A0A2C9WB42, A0A2C9WE74, A0A2C9WJ85
Mixed, incl. Protein BLISTER, and F-box protein At5g39250-like: A0A2C9UB30, A0A2C9UD84, A0A2C9V2Z3, A0A2C9V3J5, A0A2C9W4W0, A0A2C9WB42, A0A2C9WE74
Mixed, incl. Protein of unknown function DUF688, and DVL family: A0A2C9V9Q0, A0A2C9VHW7, A0A2C9VI95, A0A2C9W151, A0A2C9WP73
Mostly uncharacterized, incl. Vacuolar protein sorting-associated protein 13, and RNA polymerase I transcription regulator complex: A0A2C9UAZ7, A0A2C9UD98, A0A2C9UG72, A0A2C9UG77, A0A2C9UJY3, A0A2C9UQE3, A0A2C9UWG3, A0A2C9V8N6, A0A2C9V8Y1, A0A2C9VDQ4, A0A2C9VET3, A0A2C9VRJ9, A0A2C9VVW1, A0A2C9VXZ1, A0A2C9W952, A0A2C9WLK3, A0A2C9WNN2
Mixed, incl. Vacuolar protein sorting-associated protein 13, and RNA polymerase I transcription regulator complex: A0A2C9UD98, A0A2C9UG77, A0A2C9UJY3, A0A2C9UQE3, A0A2C9V8N6, A0A2C9V8Y1, A0A2C9VDQ4, A0A2C9VET3, A0A2C9VVW1, A0A2C9W952, A0A2C9WLK3
Mixed, incl. RNA polymerase I transcription regulator complex, and LETM1/MDM38-like: A0A2C9UD98, A0A2C9UG77, A0A2C9UQE3, A0A2C9VET3, A0A2C9VVW1, A0A2C9WLK3
5S rDNA binding, and Anther dehiscence: A0A251LB17, A0A2C9UD00, A0A2C9UNC4, A0A2C9WFP3, A0A2C9WI28
Mostly uncharacterized, incl. Lipid transport, and Protein FAM135: MANES_S015600, A0A251L882, A0A2C9U106, A0A2C9U331, A0A2C9U9V1, A0A2C9UC44, A0A2C9UDU3, A0A2C9UKG7, A0A2C9UNE6, A0A2C9UPJ5, A0A2C9USV1, A0A2C9UTP9, A0A2C9V390, A0A2C9V7Q2, A0A2C9VNP1, A0A2C9VX23, A0A2C9VXG3, A0A2C9W3M2, A0A2C9W5R8, A0A2C9WHB9, A0A2C9WIZ1
Mixed, incl. Lipid transport, and Protein FAM135: MANES_S015600, A0A251L882, A0A2C9U106, A0A2C9U9V1, A0A2C9UC44, A0A2C9UDU3, A0A2C9UTP9, A0A2C9V7Q2, A0A2C9VNP1, A0A2C9VX23, A0A2C9VXG3, A0A2C9W3M2, A0A2C9W5R8, A0A2C9WHB9, A0A2C9WIZ1
Mixed, incl. Protein FAM135, and Nodulin-related protein 1/2: A0A2C9U106, A0A2C9UC44, A0A2C9UDU3, A0A2C9UTP9, A0A2C9VNP1, A0A2C9VX23, A0A2C9VXG3, A0A2C9W3M2, A0A2C9WHB9, A0A2C9WIZ1
Mixed, incl. Nodulin-related protein 1/2, and WHIM2 domain: A0A2C9UDU3, A0A2C9UTP9, A0A2C9VXG3, A0A2C9W3M2, A0A2C9WHB9
Spp2/MOS2, G-patch domain, and 3-hydroxyacyl-[acyl-carrier-protein] dehydratase activity: A0A251LI02, A0A251LPJ2, A0A2C9U5F7, A0A2C9UG54, A0A2C9W9G1
Mixed, incl. METABOLIC NETWORK MODULATOR 1-like, and Copper-dependent monooxygenases, DOMON domain: MANES_S101600, A0A251J1D4, A0A251K7E1, A0A2C9U4L4, A0A2C9UCC5, A0A2C9UER1, A0A2C9VT36
Mixed, incl. tRNA uridine(34) hydroxylase, and Kelch repeat F-box protein SAGL1-like: A0A251JVB2, A0A251LNL9, A0A2C9UAI1, A0A2C9UBL5, A0A2C9UK54, A0A2C9UN08, A0A2C9UUA5, A0A2C9VA55, A0A2C9VDE9, A0A2C9VGW7, A0A2C9VIA1, A0A2C9VLC1, A0A2C9VLS0, A0A2C9VUK0, A0A2C9VUL8, A0A2C9VXT4, A0A2C9WEC5, A0A2C9WEM2, A0A2C9WIW5
Mixed, incl. Protein of unknown function DUF3537, and Kelch repeat F-box protein SAGL1-like: A0A251JVB2, A0A251LNL9, A0A2C9UBL5, A0A2C9UK54, A0A2C9UN08, A0A2C9VA55, A0A2C9VIA1, A0A2C9VLS0, A0A2C9VUK0, A0A2C9WEC5, A0A2C9WEM2, A0A2C9WIW5
Mixed, incl. Chaperone protein DnaJ 13, and Protein of unknown function DUF3537: A0A251JVB2, A0A251LNL9, A0A2C9UBL5, A0A2C9UK54, A0A2C9WIW5
Mixed, incl. WAT1-related protein, and Positive regulation of ERAD pathway: A0A2C9ULA3, A0A2C9V302, A0A2C9V307, A0A2C9V353, A0A2C9V3Q9, A0A2C9V4K0, A0A2C9V702, A0A2C9VJY4, A0A2C9VKD5, A0A2C9VKT7, A0A2C9VN06, A0A2C9VWK1, A0A2C9WBD1, A0A2C9WKU5
Mixed, incl. Positive regulation of ERAD pathway, and The RING-variant domain is a C4HC3 zinc-finger like motif found in a number of cellular and viral proteins. Some of these proteins have been shown both in vivo and in vitro to have ubiquitin E3 ligase activity.: A0A2C9ULA3, A0A2C9V353, A0A2C9V3Q9, A0A2C9V702, A0A2C9VKD5, A0A2C9VN06, A0A2C9VWK1, A0A2C9WBD1
WAT1-related protein, and SRC2/BAP, C2 domain: A0A2C9V302, A0A2C9V307, A0A2C9V4K0, A0A2C9VJY4, A0A2C9VKT7, A0A2C9WKU5
Mixed, incl. DEx/H-box helicases activate type I IFN and inflammatory cytokines production, and Y-form DNA binding: MANES_S021700, A0A251K4J2, A0A2C9UCS8, A0A2C9UIB1, A0A2C9UIT8, A0A2C9UKE1, A0A2C9UNF7, A0A2C9V7N0, A0A2C9VH81, A0A2C9VJB4, A0A2C9VQH7, A0A2C9W1F4, A0A2C9W2U4, A0A2C9W301, A0A2C9WLL9
Mixed, incl. GPN-loop GTPase, and HIT zinc finger: A0A251IQC5, A0A251JET4, A0A251LMW1, A0A2C9U030, A0A2C9UF78, A0A2C9UQZ5, A0A2C9UR23, A0A2C9US09, A0A2C9USL1, A0A2C9UTP0, A0A2C9UU44, A0A2C9UVW2, A0A2C9UX44, A0A2C9V018, A0A2C9V181, A0A2C9V6G6, A0A2C9V907, A0A2C9VBN4, A0A2C9VFA8, A0A2C9VFH9, A0A2C9VHX7, A0A2C9W3F4, A0A2C9W6J3, A0A2C9WC75, A0A2C9WGX7, A0A2C9WK02
Mixed, incl. GPN-loop GTPase, and Enzyme-substrate adaptor activity: A0A251IQC5, A0A251JET4, A0A2C9U030, A0A2C9UF78, A0A2C9UQZ5, A0A2C9UR23, A0A2C9USL1, A0A2C9UU44, A0A2C9UVW2, A0A2C9V018, A0A2C9V181, A0A2C9V907, A0A2C9VBN4, A0A2C9VFH9, A0A2C9W6J3, A0A2C9WGX7
Mixed, incl. PWI domain superfamily, and DEx/H-box helicases activate type I IFN and inflammatory cytokines production: MANES_S021700, A0A2C9UCS8, A0A2C9UKE1, A0A2C9UNF7, A0A2C9V7N0, A0A2C9VH81, A0A2C9VQH7, A0A2C9W2U4, A0A2C9W301, A0A2C9WLL9
GPN-loop GTPase, and Nucleotidyltransferase activity: A0A251IQC5, A0A2C9UU44, A0A2C9V018, A0A2C9V181, A0A2C9V907, A0A2C9VFH9
Mixed, incl. Enzyme-substrate adaptor activity, and VHS domain: A0A251JET4, A0A2C9UF78, A0A2C9UQZ5, A0A2C9VBN4, A0A2C9W6J3
Box C/D snoRNP assembly, and Hydroxyproline O-arabinosyltransferase activity: A0A2C9UTP0, A0A2C9UX44, A0A2C9V6G6, A0A2C9W3F4, A0A2C9WC75, A0A2C9WK02
PWI domain superfamily, and SERRATE/Ars2: MANES_S021700, A0A2C9UKE1, A0A2C9UNF7, A0A2C9W2U4, A0A2C9WLL9
Mostly uncharacterized, incl. Drug-mediated inhibition of CDK4/CDK6 activity, and BZW1/2, W2 domain: A0A251J270, A0A251JFT3, A0A251JUC5, A0A251K6F3, A0A2C9U0P2, A0A2C9U5D6, A0A2C9U5P4, A0A2C9U640, A0A2C9U8Q1, A0A2C9U9S4, A0A2C9UBW2, A0A2C9UC12, A0A2C9UCI1, A0A2C9UD67, A0A2C9UES3, A0A2C9UFY3, A0A2C9UGA8, A0A2C9UGI4, A0A2C9UGT2, A0A2C9UKA7, A0A2C9UMP0, A0A2C9UN05, A0A2C9US58, A0A2C9USF9, A0A2C9USJ1, A0A2C9UTJ9, A0A2C9UXA6, A0A2C9V365, A0A2C9V8B1, A0A2C9V8K2, A0A2C9VAK4, A0A2C9VK51, A0A2C9VMF1, A0A2C9VML0, A0A2C9VTZ8, A0A2C9VUI8, A0A2C9VUM2, A0A2C9VWH0, A0A2C9W2M4, A0A2C9W2R3, A0A2C9W6I1, A0A2C9W7F6, A0A2C9W7U9, A0A2C9W7W8, A0A2C9WAU7, A0A2C9WDU2, A0A2C9WKK1
Mostly uncharacterized, incl. Jacalin-like lectin domain, and Rubber elongation factor: A0A251J270, A0A251JFT3, A0A251JUC5, A0A251K6F3, A0A2C9U0P2, A0A2C9U640, A0A2C9U8Q1, A0A2C9U9S4, A0A2C9UC12, A0A2C9UCI1, A0A2C9UD67, A0A2C9UES3, A0A2C9UGI4, A0A2C9UGT2, A0A2C9UKA7, A0A2C9UN05, A0A2C9US58, A0A2C9USJ1, A0A2C9UTJ9, A0A2C9UXA6, A0A2C9V8B1, A0A2C9V8K2, A0A2C9VAK4, A0A2C9VMF1, A0A2C9VML0, A0A2C9VTZ8, A0A2C9VUI8, A0A2C9VUM2, A0A2C9VWH0, A0A2C9W2M4, A0A2C9W2R3, A0A2C9W6I1, A0A2C9W7F6, A0A2C9W7U9, A0A2C9WAU7, A0A2C9WDU2
Mostly uncharacterized, incl. Jacalin-like lectin domain, and Rubber elongation factor: A0A251J270, A0A251JUC5, A0A251K6F3, A0A2C9U0P2, A0A2C9UC12, A0A2C9UD67, A0A2C9UKA7, A0A2C9UN05, A0A2C9US58, A0A2C9USJ1, A0A2C9UXA6, A0A2C9V8B1, A0A2C9V8K2, A0A2C9VAK4, A0A2C9VMF1, A0A2C9VML0, A0A2C9VTZ8, A0A2C9VUI8, A0A2C9VUM2, A0A2C9VWH0, A0A2C9W2R3, A0A2C9W7U9, A0A2C9WAU7, A0A2C9WDU2
Mixed, incl. Rubber elongation factor, and Myb/SANT-like domain: A0A251J270, A0A251JUC5, A0A2C9UD67, A0A2C9UN05, A0A2C9US58, A0A2C9USJ1, A0A2C9UXA6, A0A2C9V8B1, A0A2C9V8K2, A0A2C9VMF1, A0A2C9VML0, A0A2C9VUM2, A0A2C9W2R3, A0A2C9W7U9, A0A2C9WDU2
Mixed, incl. Phytolongin, and QLQ: A0A2C9UN05, A0A2C9VMF1, A0A2C9VUM2, A0A2C9W7U9, A0A2C9WDU2
Mixed, incl. Myb/SANT-like domain, and Protein DYAD/AMEIOTIC 1: A0A251J270, A0A2C9US58, A0A2C9UXA6, A0A2C9V8B1, A0A2C9V8K2, A0A2C9W2R3
Mixed, incl. Jacalin-like lectin domain, and Acyl-coenzyme A thioesterase 13: A0A251K6F3, A0A2C9U0P2, A0A2C9UC12, A0A2C9UKA7, A0A2C9VUI8, A0A2C9VWH0, A0A2C9WAU7
Mixed, incl. Pleckstrin-like, plant, and FCS-Like Zinc finger 17/18: A0A251JFT3, A0A2C9U640, A0A2C9U8Q1, A0A2C9U9S4, A0A2C9UCI1, A0A2C9UES3, A0A2C9UGI4, A0A2C9UGT2, A0A2C9UTJ9, A0A2C9W2M4, A0A2C9W6I1, A0A2C9W7F6
Mixed, incl. Zinc finger protein JAGGED/STAMENLESS 1-like, and Protein of unknown function DUF716: A0A251JFT3, A0A2C9UCI1, A0A2C9UES3, A0A2C9UGI4, A0A2C9UGT2, A0A2C9UTJ9
